Organism: Campylobacter corcagiensis. Proteins placed by automatic annotation (unreviewed entries).

Sub-pathway: phenylpyruvate from prephenate
Step 1 of 1: prephenate dehydratase (EC 4.2.1.51); chorismate mutase (EC 5.4.99.5). Genes: pheA (IMC76_02615, A0A7M1LJN8)
  prephenate + H(+) = 3-phenylpyruvate + CO2 + H2O [RHEA:21648]
  chorismate = prephenate [RHEA:13897]

Pathway: L-phenylalanine biosynthesis (amino-acid biosynthesis) in Campylobacter corcagiensis.
